Biotin biosynthesis in Paenibacillus albiflavus

Class: Cofactor biosynthesis. Proteins placed by automatic annotation (unreviewed entries).

Sub-pathway: biotin from 7,8-diaminononanoate
Step 2 of 2: biotin synthase (EC 2.8.1.6). Genes: bioB (E0485_06690, A0A4R4EHT7)
  (4R,5S)-dethiobiotin + (sulfur carrier)-SH + 2 reduced [2Fe-2S]-[ferredoxin] + 2 S-adenosyl-L-methionine = (sulfur carrier)-H + biotin + 2 5'-deoxyadenosine + 2 L-methionine + 2 oxidized [2Fe-2S]-[ferredoxin] [RHEA:22060]

Not placed at a step:
Member: 8-amino-7-oxononanoate synthase (EC 2.3.1.47). Genes: E0485_10560 (A0A4R4EGY6)
  6-carboxyhexanoyl-[ACP] + L-alanine + H(+) = (8S)-8-amino-7-oxononanoate + holo-[ACP] + CO2 [RHEA:42288]
